L-serine biosynthesis in Hymenobacter psychrophilus

Class: Amino-acid biosynthesis. Proteins placed by automatic annotation (unreviewed entries).

Sub-pathway: L-serine from 3-phospho-D-glycerate
Step 1 of 3: phosphoglycerate dehydrogenase (EC 1.1.1.95); 2-oxoglutarate reductase (EC 1.1.1.399). Genes: SAMN04488069_105156 (A0A1H3GTA0)
  (2R)-3-phosphoglycerate + NAD(+) = 3-phosphooxypyruvate + NADH + H(+) [RHEA:12641]
  (R)-2-hydroxyglutarate + NAD(+) = 2-oxoglutarate + NADH + H(+) [RHEA:49612]
Step 2 of 3: phosphoserine transaminase (EC 2.6.1.52). Genes: SAMN04488069_102220 (A0A1H3D4I0)
  O-phospho-L-serine + 2-oxoglutarate = 3-phosphooxypyruvate + L-glutamate [RHEA:14329]
  4-(phosphooxy)-L-threonine + 2-oxoglutarate = (R)-3-hydroxy-2-oxo-4-phosphooxybutanoate + L-glutamate [RHEA:16573]
